Organism: Beta vulgaris subsp. vulgaris
Source: MapMan bin assignment (MapMan store resource 534)

Genes assigned to this bin (1):
- bv9_220470_amkw

MapMan bin: RNA processing > RNA homeostasis > Exon Junction complex (EJC) > core components > component CASC3
Identifier: 16.4.5.1.4
Parent bin: RNA processing > RNA homeostasis > Exon Junction complex (EJC) > core components
